Tetrahydrofolate biosynthesis in Parahaliea aestuarii

Class: Cofactor biosynthesis. Proteins placed by automatic annotation (unreviewed entries).

Sub-pathway: 2-amino-4-hydroxy-6-hydroxymethyl-7,8-dihydropteridine diphosphate from 7,8-dihydroneopterin triphosphate
Step 3 of 4: dihydroneopterin aldolase (EC 4.1.2.25); 7,8-dihydroneopterin epimerase (EC 5.1.99.8). Genes: folB (FVW59_17900, A0A5C8ZNT4)
  7,8-dihydroneopterin = 6-hydroxymethyl-7,8-dihydropterin + glycolaldehyde [RHEA:10540]
  7,8-dihydroneopterin = 7,8-dihydromonapterin [RHEA:45328]

Sub-pathway: 7,8-dihydrofolate from 2-amino-4-hydroxy-6-hydroxymethyl-7,8-dihydropteridine diphosphate and 4-aminobenzoate
Step 2 of 2: tetrahydrofolate synthase (EC 6.3.2.17); dihydrofolate synthase (EC 6.3.2.12). Genes: FVW59_12605 (A0A5C8ZRB7)
  (6S)-5,6,7,8-tetrahydrofolyl-(gamma-L-Glu)(n) + L-glutamate + ATP = (6S)-5,6,7,8-tetrahydrofolyl-(gamma-L-Glu)(n+1) + ADP + phosphate + H(+) [RHEA:10580]
  7,8-dihydropteroate + L-glutamate + ATP = 7,8-dihydrofolate + ADP + phosphate + H(+) [RHEA:23584]
  (6R)-5,10-methylenetetrahydrofolyl-(gamma-L-Glu)(n) + L-glutamate + ATP = (6R)-5,10-methylenetetrahydrofolyl-(gamma-L-Glu)(n+1) + ADP + phosphate + H(+) [RHEA:51912]
  10-formyltetrahydrofolyl-(gamma-L-Glu)(n) + L-glutamate + ATP = 10-formyltetrahydrofolyl-(gamma-L-Glu)(n+1) + ADP + phosphate + H(+) [RHEA:51904]

Sub-pathway: 5,6,7,8-tetrahydrofolate from 7,8-dihydrofolate
Step 1 of 1: dihydrofolate reductase (EC 1.5.1.3). Genes: FVW59_09325 (A0A5C8ZYK1)
  (6S)-5,6,7,8-tetrahydrofolate + NADP(+) = 7,8-dihydrofolate + NADPH + H(+) [RHEA:15009]

Not placed at a step:
Other members. Genes: folK (FVW59_17905, A0A5C8ZPW4), folK (FVW59_02680, A0A5C9A6L4)
